Organism: Vineibacter terrae. Proteins placed by automatic annotation (unreviewed entries).

Other members. Genes: FHP25_06310 (A0A5C8PT38)

Pathway: purine nucleoside salvage (purine metabolism) in Vineibacter terrae.
